A KEGG organism pathway
Organism: Eulemur rufifrons (Bennett's brown lemur) (Eukaryotes > Animals > Mammals > Primates)
Derived from the reference map by orthology, which does not show that the pathway is active here.
Only part of this genome's gene assignments is listed here.

## Interactions and regulation (reference wiring, genes placed by orthology)
TGFBR1/TGFBR2 phosphorylates SMAD2/SMAD3.
The complex of SH3KBP1 + SH3GL3 group (SH3GL3, SH3GL2, SH3GL1, SH3GLB1) + CBL/CBLC binds EGFR group (EGFR, PDGFRA, FGFR2, FGFR3, FGFR4, IGF1R).
The complex of EPN1/EPN3/EPN2 + EPS15L1/EPS15 binds EGFR group.
The complex of CLTB/CLTC/CLTCL1 + AP2A1 group (AP2A1, AP2A2, AP2B1, AP2M1, AP2S1) binds EHD2.
CBL group (CBL, CBLC, NEDD4, NEDD4L, TRAF6, ITCH) ubiquitinates EGFR group.
The complex of GRK1 group (GRK1, GRK7, GRK2, GRK3, GRK5, GRK6) + ARRB1/ARRB2 phosphorylates CXCR4/138386817 [CCR5]/138382690 [CXCR1].
RHOA/138383971 [RHOA] binds IL2RA/IL2RB.
SRC phosphorylates CAV1/CAV2/CAV3.
VPS45 binds RBSN.
RBSN binds RAB4A and EHD1.
RAB4A binds RUFY2/RUFY1.
EHD1 binds RAB11FIP2/RAB11FIP1/RAB11FIP5.
RAB11FIP2/RAB11FIP1/RAB11FIP5 binds RAB11A.
CHMP7 binds CHMP4C.
CHMP1A/CHMP1B/138378950 [CHMP1] binds CHMP2A.

## Genes
PIP5K1B (138387225): 1-phosphatidylinositol-4-phosphate 5-kinase [K00889; EC 2.7.1.68]
PIP5K1C (138390783): 1-phosphatidylinositol-4-phosphate 5-kinase [K00889; EC 2.7.1.68]
PIP5K1A (138390831): 1-phosphatidylinositol-4-phosphate 5-kinase [K00889; EC 2.7.1.68]
GRK1 (138382854): rhodopsin kinase [K00909; EC 2.7.11.14]
GRK7 (138386627): rhodopsin kinase [K00909; EC 2.7.11.14]
GRK2 (138384692): beta-adrenergic-receptor kinase [K00910; EC 2.7.11.15]
GRK3 (138401449): beta-adrenergic-receptor kinase [K00910; EC 2.7.11.15]
PLD1 (138386490): phospholipase D1/2 [K01115; EC 3.1.4.4]
PLD2 (138392550): phospholipase D1/2 [K01115; EC 3.1.4.4]
DNM1 (138388504): dynamin 1/3 [K01528; EC 3.6.5.5]
DNM3 (138389761): dynamin 1/3 [K01528; EC 3.6.5.5]
HRAS (138384729): GTPase HRas [K02833]
TRAF6 (138384344): TNF receptor-associated factor 6 [K03175; EC 2.3.2.27]
HSPA8 (138385083): (RefSeq) heat shock cognate 71 kDa protein [K03283]
HSPA6 (138389817): (RefSeq) LOW QUALITY PROTEIN: heat shock 70 kDa protein 6 [K03283]
138395290: heat shock 70 kDa protein 1-like [K03283]
138395353: heat shock 70 kDa protein 1B [K03283]
138395362: heat shock 70 kDa protein 1 [K03283]
138382690: C-X-C chemokine receptor type 1 [K04175]
138386817: C-C chemokine receptor type 5 [K04180]
CXCR4 (138386613): C-X-C chemokine receptor type 4 [K04189]
PARD3 (138375362): partitioning defective protein 3 [K04237]
EGFR (138377172): epidermal growth factor receptor [K04361; EC 2.7.10.1]
PDGFRA (138375048): platelet-derived growth factor receptor alpha [K04363; EC 2.7.10.1]
TGFBR2 (138388072): TGF-beta receptor type-2 [K04388; EC 2.7.11.30]
CDC42 (138389216): cell division control protein 42 [K04393]
ARRB1 (138385168): beta-arrestin [K04439]
ARRB2 (138391914): beta-arrestin [K04439]
SMAD2 (138383299): mothers against decapentaplegic homolog 2 [K04500]
138383971: Ras homolog gene family, member A [K04513]
RHOA (138388160): Ras homolog gene family, member A [K04513]
CLTB (138388287): clathrin light chain B [K04645]
CLTC (138392050): clathrin heavy chain [K04646]
CLTCL1 (138401534): clathrin heavy chain [K04646]
TGFBR1 (138388434): TGF-beta receptor type-1 [K04674; EC 2.7.11.30]
ZFYVE9 (138389524): MAD, mothers against decapentaplegic interacting protein [K04679]
ZFYVE16 (138398403): MAD, mothers against decapentaplegic interacting protein [K04679]
CBL (138383769): E3 ubiquitin-protein ligase CBL [K04707; EC 2.3.2.27]
IL2RA (138375357): interleukin 2 receptor alpha [K05068]
IL2RB (138396555): interleukin 2 receptor beta [K05069]
IGF1R (138381495): insulin-like growth factor 1 receptor [K05087; EC 2.7.10.1]
FGFR2 (138376230): fibroblast growth factor receptor 2 [K05093; EC 2.7.10.1]
FGFR3 (138400990): fibroblast growth factor receptor 3 [K05094; EC 2.7.10.1]
FGFR4 (138388295): fibroblast growth factor receptor 4 [K05095; EC 2.7.10.1]
ITCH (138401253): E3 ubiquitin-protein ligase Itchy [K05632; EC 2.3.2.26]
SRC (138401091): tyrosine-protein kinase Src [K05704; EC 2.7.10.2]
GIT1 (138391995): G protein-coupled receptor kinase interactor 1 [K05737]
ARPC5 (138375605): actin related protein 2/3 complex, subunit 5 [K05754]
ARPC5L (138387569): actin related protein 2/3 complex, subunit 5 [K05754]
ARPC4 (138388274): actin related protein 2/3 complex, subunit 4 [K05755]
ARPC3 (138401549): actin related protein 2/3 complex, subunit 3 [K05756]
ARPC1B (138394501): actin related protein 2/3 complex, subunit 1A/1B [K05757]
ARPC1A (138394502): actin related protein 2/3 complex, subunit 1A/1B [K05757]
ARPC2 (138390667): actin related protein 2/3 complex, subunit 2 [K05758]
PRKCI (138386498): atypical protein kinase C iota type [K06069; EC 2.7.11.13]
PARD6G (138379720): partitioning defective protein 6 [K06093]
PARD6B (138400860): partitioning defective protein 6 [K06093]
PARD6A (138402134): partitioning defective protein 6 [K06093]
CAV1 (138376857): caveolin 1 [K06278]
TFRC (138387942): transferrin receptor [K06503]
IGF2R (138395077): insulin-like growth factor 2 receptor [K06564]
RAB4A (138393505): Ras-related protein Rab-4A [K07879]
RAB5A (138386712): Ras-related protein Rab-5A [K07887]
RAB5B (138397502): Ras-related protein Rab-5B [K07888]
RAB5C (138391599): Ras-related protein Rab-5C [K07889]
RAB22A (138400596): ras-related protein Rab-22A [K07891]
RAB7A (138402044): Ras-related protein Rab-7A [K07897; EC 3.6.5.2]
RAB8A (138399881): Ras-related protein Rab-8A [K07901]
RAB10 (138400213): Ras-related protein Rab-10 [K07903]
RAB11A (138375264): Ras-related protein Rab-11A [K07904]
ARF1 (138383002): ADP-ribosylation factor 1/2 [K07937]
ARF3 (138397466): ADP-ribosylation factor 3 [K07938]
ARF4 (138386953): ADP-ribosylation factor 4 [K07939]
ARF5 (138377098): ADP-ribosylation factor 5 [K07940]
ARF6 (138394635): ADP-ribosylation factor 6 [K07941]
GRK5 (138375970): G protein-coupled receptor kinase [K08291; EC 2.7.11.16]
GRK6 (138388305): G protein-coupled receptor kinase [K08291; EC 2.7.11.16]
DNAJC6 (138389581): (RefSeq) auxilin isoform X1 [K09526]
PML (138391871): E3 SUMO-protein ligase PML [K10054; EC 2.3.2.-]
CAPZA2 (138376825): F-actin-capping protein subunit alpha [K10364]
CAPZA1 (138390892): F-actin-capping protein subunit alpha [K10364]
CAPZA3 (138397219): F-actin-capping protein subunit alpha [K10364]
CAPZB (138390487): F-actin-capping protein subunit beta [K10365]
KIF5C (138374641): kinesin family member 5 (plus-end-directed kinesin ATPase) [K10396; EC 5.6.1.3]
KIF5B (138375246): kinesin family member 5 (plus-end-directed kinesin ATPase) [K10396; EC 5.6.1.3]
KIF5A (138396475): kinesin family member 5 (plus-end-directed kinesin ATPase) [K10396; EC 5.6.1.3]
NEDD4 (138375749): E3 ubiquitin-protein ligase NEDD4 [K10591; EC 2.3.2.26]
SH3GL3 (138381430): endophilin-A [K11247]
SH3GL2 (138387284): endophilin-A [K11247]
SH3GL1 (138401731): endophilin-A [K11247]
SH3GLB1 (138389659): endophilin-B1 [K11248]
AP2A1 (138375054): AP-2 complex subunit alpha [K11824]
AP2A2 (138385451): AP-2 complex subunit alpha [K11824]
AP2B1 (138392035): AP-2 complex subunit beta-1 [K11825]
AP2M1 (138386437): AP-2 complex subunit mu-1 [K11826]
AP2S1 (138374506): AP-2 complex subunit sigma-1 [K11827]
USP8 (138392917): ubiquitin carboxyl-terminal hydrolase 8 [K11839; EC 3.4.19.12]
STAMBP (138399623): STAM-binding protein [K11866; EC 3.4.19.12]
HGS (138392276): hepatocyte growth factor-regulated tyrosine kinase substrate [K12182]
TSG101 (138384279): ESCRT-I complex subunit TSG101 [K12183]
VPS28 (138381554): ESCRT-I complex subunit VPS28 [K12184]
VPS37C (138384564): ESCRT-I complex subunit VPS37 [K12185]
VPS37A (138393624): ESCRT-I complex subunit VPS37 [K12185]
VPS37D (138394209): ESCRT-I complex subunit VPS37 [K12185]
VPS37B (138401781): ESCRT-I complex subunit VPS37 [K12185]
SNF8 (138392082): ESCRT-II complex subunit VPS22 [K12188]
VPS25 (138391609): ESCRT-II complex subunit VPS25 [K12189]
VPS36 (138382976): ESCRT-II complex subunit VPS36 [K12190]
CHMP2A (138374490): charged multivesicular body protein 2A [K12191]
CHMP3 (138400220): charged multivesicular body protein 3 [K12193]
CHMP6 (138391797): charged multivesicular body protein 6 [K12195]
138378950: charged multivesicular body protein 1 [K12197]
CHMP1A (138379628): charged multivesicular body protein 1 [K12197]
CHMP1B (138383416): charged multivesicular body protein 1 [K12197]
CHMP5 (138387358): charged multivesicular body protein 5 [K12198]
EHD2 (138374167): EH domain-containing protein 2 [K12469]
SH3KBP1 (138378661): SH3 domain-containing kinase-binding protein 1 [K12470]
EPN1 (138375021): epsin [K12471]
EPN3 (138391464): epsin [K12471]
EPN2 (138392459): epsin [K12471]
EPS15L1 (138388909): epidermal growth factor receptor substrate 15 [K12472]
EPS15 (138390634): epidermal growth factor receptor substrate 15 [K12472]
DAB2 (138398079): disabled homolog 2 [K12475]
EHD4 (138376675): EH domain-containing protein 4 [K12477]
EEA1 (138397590): early endosome antigen 1 [K12478]
VPS45 (138390038): vacuolar protein sorting-associated protein 45 [K12479]
RABEP1 (138391926): Rab GTPase-binding effector protein 1 [K12480]
RBSN (138402018): rabenosyn-5 [K12481]
RUFY2 (138375977): RUN and FYVE domain-containing protein 1/2 [K12482]
RUFY1 (138383501): RUN and FYVE domain-containing protein 1/2 [K12482]
EHD1 (138385359): EH domain-containing protein 1 [K12483]
RAB11FIP2 (138376281): Rab11 family-interacting protein 1/2/5 [K12484]
RAB11FIP1 (138393640): Rab11 family-interacting protein 1/2/5 [K12484]
RAB11FIP5 (138399732): Rab11 family-interacting protein 1/2/5 [K12484]
SMAP2 (138390588): stromal membrane-associated protein [K12486]
SMAP1 (138395919): stromal membrane-associated protein [K12486]
GIT2 (138401854): G protein-coupled receptor kinase interactor 2 [K12487]
ASAP1 (138381629): Arf-GAP with SH3 domain, ANK repeat and PH domain-containing protein [K12488]
ASAP3 (138390502): Arf-GAP with SH3 domain, ANK repeat and PH domain-containing protein [K12488]
138395334: Arf-GAP with SH3 domain, ANK repeat and PH domain-containing protein [K12488]
ASAP2 (138400253): Arf-GAP with SH3 domain, ANK repeat and PH domain-containing protein [K12488]
ACAP3 (138379587): Arf-GAP with coiled-coil, ANK repeat and PH domain-containing protein [K12489]
ACAP2 (138386383): Arf-GAP with coiled-coil, ANK repeat and PH domain-containing protein [K12489]
ACAP1 (138391888): Arf-GAP with coiled-coil, ANK repeat and PH domain-containing protein [K12489]
AGAP3 (138376878): Arf-GAP with GTPase, ANK repeat and PH domain-containing protein 1/3/4/5/6/9/11 [K12491]
AGAP1 (138381970): Arf-GAP with GTPase, ANK repeat and PH domain-containing protein 1/3/4/5/6/9/11 [K12491]
ARFGAP1 (138401231): ADP-ribosylation factor GTPase-activating protein 1 [K12492]
ARFGAP2 (138385262): ADP-ribosylation factor GTPase-activating protein 2/3 [K12493]
ARFGAP3 (138396288): ADP-ribosylation factor GTPase-activating protein 2/3 [K12493]
PSD (138376510): PH and SEC7 domain-containing protein [K12494]
PSD2 (138393280): PH and SEC7 domain-containing protein [K12494]
PSD3 (138393618): PH and SEC7 domain-containing protein [K12494]
PSD4 (138400309): PH and SEC7 domain-containing protein [K12494]
IQSEC2 (138377950): IQ motif and SEC7 domain-containing protein [K12495]
IQSEC1 (138392983): IQ motif and SEC7 domain-containing protein [K12495]
IQSEC3 (138397111): IQ motif and SEC7 domain-containing protein [K12495]
CAV2 (138377306): caveolin 2 [K12958]
CAV3 (138387019): caveolin 3 [K12959]
NEDD4L (138383446): E3 ubiquitin-protein ligase NEDD4-like [K13305; EC 2.3.2.26]
CHMP7 (138393722): charged multivesicular body protein 7 [K15053]
ACTR2 (138400214): actin-related protein 2 [K17260]
AGAP2 (138396568): Arf-GAP with GTPase, ANK repeat and PH domain-containing protein 2 [K17848]
SNX4 (138386353): sorting nexin-4 [K17919]
ARAP1 (138385176): Arf-GAP with Rho-GAP domain, ANK repeat and PH domain-containing protein 1 [K18439]
ARAP2 (138399603): Arf-GAP with Rho-GAP domain, ANK repeat and PH domain-containing protein 2 [K18440]
CYTH2 (138375070): cytohesin [K18441]
CYTH1 (138391783): cytohesin [K18441]
CYTH3 (138394524): cytohesin [K18441]
CYTH4 (138396367): cytohesin [K18441]
ARFGEF1 (138381334): brefeldin A-inhibited guanine nucleotide-exchange protein [K18442]
ARFGEF2 (138401046): brefeldin A-inhibited guanine nucleotide-exchange protein [K18442]
GBF1 (138376308): Golgi-specific brefeldin A-resistance guanine nucleotide exchange factor 1 [K18443]
WASHC2A (138376347): WASH complex subunit 2 [K18462]
WASHC3 (138396819): WASH complex subunit 3 [K18463]
WASHC5 (138381637): WASH complex subunit 5 [K18464]
WASHC4 (138397532): WASH complex subunit 4 [K18465]
VPS26A (138376052): vacuolar protein sorting-associated protein 26A/B [K18466]
VPS26B (138383668): vacuolar protein sorting-associated protein 26A/B [K18466]
VPS29 (138401676): vacuolar protein sorting-associated protein 29 [K18467]
VPS35 (138373956): vacuolar protein sorting-associated protein 35 [K18468]
ACTR3B (138376800): actin-related protein 3 [K18584]
ACTR3 (138386761): actin-related protein 3 [K18584]
PRKCZ (138379593): atypical protein kinase C zeta type [K18952; EC 2.7.11.13]
SPART (138382752): spartin [K19366]
SPG21 (138375393): maspardin [K19367]
ZFYVE27 (138375957): protrudin [K19368]
WIPF3 (138376784): WAS/WASL-interacting protein [K19475]
WIPF1 (138385046): WAS/WASL-interacting protein [K19475]
WIPF2 (138392112): WAS/WASL-interacting protein [K19475]
IST1 (138373951): vacuolar protein sorting-associated protein IST1 [K19476]
CBLC (138375118): E3 ubiquitin-protein ligase CBL-C [K22518; EC 2.3.2.27]
DNM2 (138389757): dynamin 2 [K23484; EC 3.6.5.5]
SMAD3 (138392131): mothers against decapentaplegic homolog 3 [K23605]
WASL (138377116): neural Wiskott-Aldrich syndrome protein [K23612]
CHMP4C (138381784): charged multivesicular body protein 4C [K24782]

The pathway described above: Endocytosis - Eulemur rufifrons (Bennett's brown lemur)
KEGG pathway eruf04144
Class: Cellular Processes > Transport and catabolism
